S-adenosyl-L-methionine biosynthesis in Actinobacillus ureae ATCC 25976

Class: Amino-acid biosynthesis. Proteins placed by automatic annotation (unreviewed entries).

Sub-pathway: S-adenosyl-L-methionine from L-methionine
Step 1 of 1: methionine adenosyltransferase (EC 2.5.1.6). Genes: metK (HMPREF0027_1695, E8KIM8)
  L-methionine + ATP + H2O = S-adenosyl-L-methionine + phosphate + diphosphate [RHEA:21080]
